Streptomycin biosynthesis in Nocardia araoensis NBRC 100135
Subsystem of 1206722.4 (emmamglass/ProbioticsAndWomensHealth), a genome-scale metabolic model of Nocardia araoensis NBRC 100135. It holds 9 reactions and 23 genes.
The model file names no subsystems; reactions are grouped by the subsystem or pathway that their identifiers have in BiGG, VMH, KEGG or MetaCyc, so a group may be only a fragment of its pathway.
The model names genes by KEGG entries, such as noz:DMB37_21875. These are probably homologs, not this organism's own genes.

1. Dttp:Alpha-D-Glucose-1-Phosphate Thymidylyltransferase (rxn33715_c), EC 2.7.7.24
   Glucose-1-phosphate + TTP <-> PPi + dTDPglucose  (cytosol)
   Genes: noz:DMB37_21875 or xyl:ET495_09035

2. Dtdp-Glucose 4,6-Dehydratase (rxn33182_c), EC 4.2.1.46
   dTDPglucose -> H2O + dTDP-4-oxo-6-deoxy-D-glucose  (cytosol)
   Genes: ntp:CRH09_20440 or aoi:AORI_3188 or noz:DMB37_21895 or hma:rrnAC2178

3. dTDP-4-dehydro-6-deoxy-D-glucose 3,5-epimerase (rxn02000_c), EC 5.1.3.13
   dTDP-4-oxo-6-deoxy-D-glucose <-> dTDP-4-oxo-L-rhamnose  (cytosol)
   Genes: nsl:BOX37_15310 or noz:DMB37_21870

4. Dtdp-4-Dehydrorhamnose Reductase (rxn32259_c), EC 1.1.1.133
   dTDP-4-oxo-L-rhamnose + NADPH + H+ <-> dTDP-rhamnose + NADP  (cytosol)
   Genes: nbr:O3I_035250

5. Hexokinase (rxn34232_c), EC 2.7.1.1, 2.7.1.2
   D-Glucose + ATP <-> D-glucose-6-phosphate + ADP + H+  (cytosol)
   Genes: noz:DMB37_17740 or noz:DMB37_32005 or chm:B842_08840 or avi:Avi_5336 or ncy:NOCYR_1343 or rca:Rcas_2897 or nbr:O3I_039370 or arw:MB46_10190

6. ATP:streptomycin 6-phosphotransferase (rxn01593_c), EC 2.7.1.72
   Streptomycin + ATP <-> Streptomycin 6-phosphate + ADP + H+  (cytosol)
   Genes: fre:Franean1_3590

7. 1D-myo-inositol-3-phosphate lyase (isomerizing) (rxn38174_c), EC 5.5.1.4
   6-O-phosphonato-alpha-D-glucopyranose -> Inositol 3-phosphate  (cytosol)
   Genes: nbr:O3I_041270

8. Myo-Inositol-1(Or 4)-Monophosphatase (rxn28001_c), EC 3.1.3.25
   H2O + Inositol 3-phosphate -> Phosphate + L-Inositol  (cytosol)
   Genes: noz:DMB37_32830 or nod:FOH10_29450 or nbr:O3I_029475

9. myo-Inositol:NAD+ 2-oxidoreductase (rxn00879_c), EC 1.1.1.18
   L-Inositol + NAD <-> 2-Inosose + NADH + H+  (cytosol)
   Genes: noz:DMB37_10725